Organism: Blastopirellula marina DSM 3645. Proteins placed by automatic annotation (unreviewed entries).

Sub-pathway: L-leucine from 3-methyl-2-oxobutanoate
Step 1 of 4: 2-isopropylmalate synthase (EC 2.3.3.13). Genes: leuA (DSM3645_19823, A3ZTL4)
  3-methyl-2-oxobutanoate + acetyl-CoA + H2O = (2S)-2-isopropylmalate + CoA + H(+) [RHEA:21524]
Step 2 of 4: 3-isopropylmalate dehydratase (EC 4.2.1.33). Genes: leuD (DSM3645_23796, A3ZQJ3), leuC (DSM3645_23801, A3ZQJ4)
  (2R,3S)-3-isopropylmalate = (2S)-2-isopropylmalate [RHEA:32287]
Step 3 of 4: 3-isopropylmalate dehydrogenase (EC 1.1.1.85). Genes: leuB (DSM3645_10292, A3ZLZ9)
  (2R,3S)-3-isopropylmalate + NAD(+) = 4-methyl-2-oxopentanoate + CO2 + NADH [RHEA:32271]
Step 4 of 4: branched-chain-amino-acid transaminase (EC 2.6.1.42). Genes: ilvE (DSM3645_24700, A3ZV31)
  L-valine + 2-oxoglutarate = 3-methyl-2-oxobutanoate + L-glutamate [RHEA:24813]
  L-isoleucine + 2-oxoglutarate = (S)-3-methyl-2-oxopentanoate + L-glutamate [RHEA:24801]
  L-leucine + 2-oxoglutarate = 4-methyl-2-oxopentanoate + L-glutamate [RHEA:18321]

Pathway: L-leucine biosynthesis (amino-acid biosynthesis) in Blastopirellula marina DSM 3645.
